One subsystem of Zymoseptoria_brevis_gca_000966595.ASM96659v1-M-810.5470989025156 (icakin/zt-temperature-prothioconazole), a genome-scale metabolic model of Zymoseptoria brevis: 16 reactions and 15 genes.
The model file names no subsystems; reactions are grouped by the subsystem or pathway that their identifiers have in BiGG, VMH, KEGG or MetaCyc, so a group may be only a fragment of its pathway.

1. L-Alanine:glyoxylate aminotransferase (2.6.1.44)
   L-alanine zwitterion + glyoxylate → glycine zwitterion + pyruvate  (cytosol)
   Genes: KJX99849

2. succinate-semialdehyde:NADP+ oxidoreductase (1.2.1.16|1.2.1.79)
   H2O + NADP(3-) + succinicate semialdehyde(1-) → 2 H+ + NADPH(4-) + succinate(2-)  (mitochondrion)
   Genes: KJX98652

3. (1.4.1.13|1.4.7.1|3.5.1.2|3.5.1.38|4.3.3.6|6.3.4.2|6.3.5.2|6.3.5.4|6.3.5.5), EC 1.4.1.14, 4.3.2.10, 6.3.5.13
   L-glutamine zwitterion + H2O → L-glutamate + ammonium  (cytosol)
   Genes: KJX98554

4. L-glutamate:NAD+ oxidoreductase (deaminating) (1.4.1.2|1.4.1.3)
   L-glutamate + H2O + NAD(1-) → 2-oxoglutarate + H+ + NADH(2-) + ammonium  (cytosol)
   Genes: KJY00845

5. L-glutamate:NAD+ oxidoreductase (transaminating) (1.4.1.14)
   2-oxoglutarate + L-glutamine zwitterion + H+ + NADH(2-) → 2 L-glutamate + NAD(1-)  (cytosol)
   Genes: KJX97273

6. L-Aspartate:2-oxoglutarate aminotransferase (2.6.1.1)
   L-glutamate + oxaloacetate(2-) ⇌ 2-oxoglutarate + L-aspartate  (cytosol)
   Genes: KJY01211 or KJY00823

7. L-glutamate:NADP+ oxidoreductase (deaminating) (1.4.1.3|1.4.1.4|1.4.1.13)
   2-oxoglutarate + H+ + NADPH(4-) + ammonium → L-glutamate + H2O + NADP(3-)  (cytosol)
   Genes: KJX92979

8. L-glutamate 1-carboxy-lyase (4-aminobutanoate-forming) (4.1.1.15)
   L-glutamate → 4-aminobutanoate + CO2  (cytosol)
   Genes: KJX97116

9. L-Glutamate:ammonia ligase (ADP-forming) (6.3.1.2)
   ATP(4-) + L-glutamate + ammonium → ADP(3-) + L-glutamine zwitterion + H+ + phosphate  (cytosol)
   Genes: KJX97244

10. L-glutamine:D-fructose-6-phosphate isomerase (deaminating) (2.6.1.16)
   beta-D-fructofuranose 6-phosphate(2-) + L-glutamine zwitterion → alpha-D-glucosamine 6-phosphate + L-glutamate  (cytosol)
   Genes: KJY02072

11. L-aspartate:L-glutamine amido-ligase (AMP-forming) (6.3.5.4)
   L-aspartate + ATP(4-) + L-glutamine zwitterion + H2O → AMP(2-) + L-asparagine zwitterion + L-glutamate + H+ + diphosphate(3-)  (cytosol)
   Genes: KJX98554

12. L-asparagine amidohydrolase (3.5.1.1|3.5.1.38|3.5.5.4)
   L-asparagine zwitterion + H2O → L-aspartate + ammonium  (cytosol)
   Genes: KJY01805

13. L-Citrulline:L-aspartate ligase (AMP-forming) (6.3.4.5)
   L-aspartate + ATP(4-) + L-citrulline zwitterion → AMP(2-) + (N(omega)-L-arginino)succinate(1-) + H+ + diphosphate(3-)  (cytosol)
   Genes: KJY01670

14. 2-(Nomega-L-arginino)succinate arginine-lyase (fumarate-forming) (4.3.2.1)
   (N(omega)-L-arginino)succinate(1-) ⇌ L-argininium + fumarate(2-)  (cytosol)
   Genes: KJX92185

15. L-Aspartate:2-oxoglutarate aminotransferase (2.6.1.1)
   L-glutamate + oxaloacetate(2-) ⇌ 2-oxoglutarate + L-aspartate  (mitochondrion)
   Genes: KJY01211 or KJY00823

16. 4-aminobutanoate:2-oxoglutarate aminotransferase (2.6.1.19)
   4-aminobutanoate + 2-oxoglutarate + H+ → L-glutamate + succinicate semialdehyde(1-)  (mitochondrion)
   Genes: KJX93094

Genes: KJX98652, KJX98554, KJX97273, KJY00845, KJX92979, KJY01211, KJY00823, KJY02072, KJX93094, KJX99849, KJY01805, KJX97116, KJX92185, KJX97244, KJY01670

Subsystem: Alanine, aspartate and glutamate metabolism